A KEGG organism pathway
Organism: Mesocricetus auratus (golden hamster) (Eukaryotes > Animals > Mammals > Rodents)
The steps and any description are KEGG's general ones. This genome's genes are matched to them by orthology.

## Reaction sequence 1
1. L-Glutamate => gamma-L-Glutamyl-L-cysteine. ATP + L-Glutamate + L-Cysteine <=> ADP + Orthophosphate + gamma-L-Glutamyl-L-cysteine (R00894, EC 6.3.2.2). Catalysed by glutamate---cysteine ligase catalytic subunit: Gclc (101844822); glutamate---cysteine ligase regulatory subunit: Gclm (101822495).
2. gamma-L-Glutamyl-L-cysteine => Glutathione. ATP + gamma-L-Glutamyl-L-cysteine + Glycine <=> ADP + Orthophosphate + Glutathione (R00497, EC 6.3.2.3). Catalysed by glutathione synthase: Gss (101843981).

## Further reactions
  gamma-L-Glutamyl-L-cysteine => L-Cysteine + 5-Oxoproline. gamma-L-Glutamyl-L-cysteine <=> 5-Oxoproline + L-Cysteine (R02743, EC 4.3.2.9). Catalysed by gamma-glutamylcyclotransferase: Ggct (101841471).
  5-Oxoproline => L-Glutamate. ATP + 5-Oxoproline + 2 H2O <=> ADP + Orthophosphate + L-Glutamate (R00251, EC 3.5.2.9). Catalysed by 5-oxoprolinase (ATP-hydrolysing): Oplah (101827285).
  NADPH + Glutathione disulfide => NADP+ + Glutathione. 2 Glutathione + NADP+ <=> Glutathione disulfide + NADPH + H+ (R00115, EC 1.8.1.7). Catalysed by glutathione reductase (NADPH): Gsr (101843377).
  Glutathione => Glutathione disulfide. Hydrogen peroxide + 2 Glutathione <=> Glutathione disulfide + 2 H2O (R00274, EC 1.11.1.9). Catalysed by glutathione peroxidase: Gpx5 (101823517), Gpx2 (101829704), Gpx1 (101831646), Gpx7 (101833752), Gpx6 (101837843), Gpx3 (101840446), Gpx8 (101841508).
  Glutathione => Cys-Gly + L-Glutamate. Glutathione + H2O <=> Cys-Gly + L-Glutamate (R00494, EC 3.4.19.13). Catalysed by gamma-glutamyltranspeptidase / glutathione hydrolase: Ggt7 (101830382), Ggt6 (101835484); gamma-glutamyltranspeptidase / glutathione hydrolase / leukotriene-C4 hydrolase: Ggt1 (101822566), Ggt5 (101844907).
  Cys-Gly => Glycine + L-Cysteine. Cys-Gly + H2O <=> L-Cysteine + Glycine (R00899, EC 3.4.11.1, 3.4.11.2). Catalysed by aminopeptidase N: Anpep (101825331); cytosol aminopeptidase: Lap3 (101826511).
  Glutathione + L-Amino acid => (5-L-Glutamyl)-L-amino acid + Cys-Gly. Glutathione + L-Amino acid <=> Cys-Gly + (5-L-Glutamyl)-L-amino acid (R01262, EC 2.3.2.2). Catalysed by gamma-glutamyltranspeptidase / glutathione hydrolase: Ggt7, Ggt6; gamma-glutamyltranspeptidase / glutathione hydrolase / leukotriene-C4 hydrolase: Ggt1, Ggt5.
  (5-L-Glutamyl)-L-amino acid <=> 5-Oxoproline + L-Amino acid (R03749, EC 4.3.2.9). Catalysed by gamma-glutamylcyclotransferase: Ggct.
  Glutathione => Glutathione disulfide. Insulin + 2 Glutathione <=> Reduced insulin + Glutathione disulfide (R02824, EC 1.8.4.2). Catalysed by protein-disulfide reductase (glutathione): Txndc12 (101832189).
  Glutathione => Glutathione disulfide. Lipid hydroperoxide + 2 Glutathione <=> Lipid + Glutathione disulfide + 2 H2O (R03167, EC 1.11.1.12). Catalysed by phospholipid-hydroperoxide glutathione peroxidase: Gpx4 (101837194).
  RX + Glutathione => R-S-Glutathione. RX + Glutathione <=> Halide + R-S-Glutathione (R03522, EC 2.5.1.18). Catalysed by glutathione S-transferase: 101822455, Gstm3 (101827423), Mgst2 (101827603), 101827684, 101827709, 101828115, 101829268, 101829715, Gstm4 (101830172), Mgst1 (101830434), Mgst3 (101838578), 101840543, 101840807, Gsto2 (101842834), 101843100, 101843394, 101843674, 101843868, 101843938, 106021440, 110339199, 110341285, 110341553, 110341562, 110342127; prostaglandin-H2 D-isomerase / glutathione transferase: Hpgds (101832464); glutathione S-transferase kappa 1: Gstk1 (101833355); glutathione S-transferase P: 101840758, Gstp1 (101841030); glutathione transferase: Lancl1 (101832533).
  R-S-Glutathione => R-S-Cysteinylglycine + L-Glutamate. R-S-Glutathione + H2O <=> R-S-Cysteinylglycine + L-Glutamate (R03916, EC 2.3.2.2). Catalysed by gamma-glutamyltranspeptidase / glutathione hydrolase: Ggt7, Ggt6; gamma-glutamyltranspeptidase / glutathione hydrolase / leukotriene-C4 hydrolase: Ggt1, Ggt5.
  R-S-Cysteinylglycine => S-Substituted L-cysteine + Glycine. R-S-Cysteinylglycine + H2O <=> S-Substituted L-cysteine + Glycine (R04951, EC 3.4.11.1, 3.4.11.2). Catalysed by aminopeptidase N: Anpep; cytosol aminopeptidase: Lap3.
  S-Substituted L-cysteine + Acetyl-CoA => S-Substituted N-acetyl-L-cysteine. Acetyl-CoA + S-Substituted L-cysteine <=> CoA + S-Substituted N-acetyl-L-cysteine (R04950, EC 2.3.1.80). Catalysed by N-acetyltransferase 8: 101829072, 101829335, 101829882, 101835612, 101837324, 121136634, 121136636.
  Glutathione => Glutathione disulfide. Protein dithiol + Glutathione disulfide <=> Protein disulfide + 2 Glutathione (R03915, EC 1.8.4.2). Catalysed by protein-disulfide reductase (glutathione): Txndc12.
  Glutathione <=> Cys-Gly + 5-Oxoproline (R11861, EC 4.3.2.7). Catalysed by glutathione-specific gamma-glutamylcyclotransferase: Chac1 (101825179), Chac2 (101835141).
  Glutathione => Glutathione disulfide. 2 Glutathione + ROOH <=> Glutathione disulfide + H2O + ROH (R12578, EC 1.11.1.27). Catalysed by peroxiredoxin 6: Prdx6 (101842872).
  Spermidine => Spermine. S-Adenosylmethioninamine + Spermidine <=> 5'-Methylthioadenosine + Spermine (R02869, EC 2.5.1.22). Catalysed by spermine synthase: Sms (101834283), 121138094.
  Tryparedoxin => Tryparedoxin disulfide. 2'-Deoxyribonucleoside diphosphate + Tryparedoxin disulfide + H2O <=> Ribonucleoside diphosphate + Tryparedoxin (R08363, EC 1.17.4.1). Catalysed by ribonucleoside-diphosphate reductase subunit M1: Rrm1 (101826102); ribonucleoside-diphosphate reductase subunit M2: Rrm2 (101833872), Rrm2b (101842154).
  Trypanothione => Trypanothione disulfide. 2'-Deoxyribonucleoside diphosphate + Trypanothione disulfide + H2O <=> Ribonucleoside diphosphate + Trypanothione (R08364, EC 1.17.4.1). Catalysed by ribonucleoside-diphosphate reductase subunit M1: Rrm1; ribonucleoside-diphosphate reductase subunit M2: Rrm2, Rrm2b.
  NADP+ => NADPH. Isocitrate + NADP+ <=> 2-Oxoglutarate + CO2 + NADPH + H+ (R00267, EC 1.1.1.42). Catalysed by isocitrate dehydrogenase: Idh2 (101826284), Idh1 (101836103).
  NADP+ => NADPH. 6-Phospho-D-gluconate + NADP+ <=> D-Ribulose 5-phosphate + CO2 + NADPH + H+ (R01528, EC 1.1.1.44). Catalysed by 6-phosphogluconate dehydrogenase: Pgd (101830889).
  NADP+ => NADPH. beta-D-Glucose 6-phosphate + NADP+ <=> D-Glucono-1,5-lactone 6-phosphate + NADPH + H+ (R02736, EC 1.1.1.363, 1.1.1.49). Catalysed by glucose-6-phosphate 1-dehydrogenase: G6pd (101824850).
  L-Ornithine => Putrescine. L-Ornithine <=> Putrescine + CO2 (R00670, EC 4.1.1.17). Catalysed by ornithine decarboxylase: 101825078, Odc1 (110343690).
  Putrescine => Spermidine. S-Adenosylmethioninamine + Putrescine <=> 5'-Methylthioadenosine + Spermidine (R01920, EC 2.5.1.16). Catalysed by spermidine synthase: Srm (101834750).
  Cadaverine => Aminopropylcadaverine. S-Adenosylmethioninamine + Cadaverine <=> 5'-Methylthioadenosine + Aminopropylcadaverine (R08359, EC 2.5.1.16). Catalysed by spermidine synthase: Srm.

This pathway is Glutathione metabolism - Mesocricetus auratus (golden hamster).
KEGG pathway maua00480
Class: Metabolism > Metabolism of other amino acids

## Modules complete in this genome
  Glutathione biosynthesis, glutamate => glutathione (M00118)
